Organism: Secale cereale
Source: MapMan bin assignment (PLAZA 5.0)

Large subunit delta (1):
GWHGASIY002782

Large subunit beta (1):
GWHGASIY035479

Medium subunit mu (1):
GWHGASIY003205

Small subunit sigma (1):
GWHGASIY038272

MapMan bin: Vesicle trafficking > post-Golgi trafficking > clathrin coated vesicle (CCV) machinery > AP-3 cargo adaptor complex
Identifier: 22.3.1.4
Parent bin: Vesicle trafficking > post-Golgi trafficking > clathrin coated vesicle (CCV) machinery
Child terms with annotated genes: Vesicle trafficking > post-Golgi trafficking > clathrin coated vesicle (CCV) machinery > AP-3 cargo adaptor complex > large subunit delta (AP3D) (1); Vesicle trafficking > post-Golgi trafficking > clathrin coated vesicle (CCV) machinery > AP-3 cargo adaptor complex > large subunit beta (AP3B) (1); Vesicle trafficking > post-Golgi trafficking > clathrin coated vesicle (CCV) machinery > AP-3 cargo adaptor complex > medium subunit mu (AP3M) (1); Vesicle trafficking > post-Golgi trafficking > clathrin coated vesicle (CCV) machinery > AP-3 cargo adaptor complex > small subunit sigma (AP3S) (1)
